One subsystem of EMBL GEMs Caballeronia sordidicola, a genome-scale metabolic model of Caballeronia sordidicola: 24 reactions and 3 genes.
The model file names no subsystems; reactions are grouped by the subsystem or pathway that their identifiers have in BiGG, VMH, KEGG or MetaCyc, so a group may be only a fragment of its pathway.

reaction | equation | compartment | EC | gene rule | PMID
3 Hydroxyacyl ACPCoA Transacylase | (R)-3-Hydroxydecanoyl-[acyl-carrier protein] + CoA ⇌ Acyl carrier protein + (R)-Hydroxydecanoyl-CoA | cytosol | - | - | -
3 Hydroxyacyl ACPCoA Transacylase | (R)-3-Hydroxydodecanoyl-[acyl-carrier protein] + CoA ⇌ Acyl carrier protein + (R)-3-Hydroxydodecanoyl-CoA | cytosol | - | - | -
3 Hydroxyacyl ACPCoA Transacylase | (R)-3-Hydroxytetradecanoyl-[acyl-carrier protein] + CoA ⇌ Acyl carrier protein + (R)-3-hydroxytetradecanoyl-coa | cytosol | - | - | -
3 Hydroxyacyl ACPCoA Transacylase | (R)-3-Hydroxyhexanoyl-[acyl-carrier protein] + CoA ⇌ Acyl carrier protein + (R)-Hydroxyhexanoyl-CoA | cytosol | - | - | -
3 Hydroxyacyl ACPCoA Transacylase | (R)-3-Hydroxyoctanoyl-[acyl-carrier protein] + CoA ⇌ Acyl carrier protein + (R)-Hydroxyoctanoyl-CoA | cytosol | - | - | -
PHAPC80 | (R)-Hydroxyoctanoyl-CoA + Medium-chain length Polyhydroxyalkanoate growing. → CoA + C8:0-Medium-chain length Polyhydroxyalkanoate. | cytosol | - | WP_082850497.1 | -
DPHAPC80 | CoA + C8:0-Medium-chain length Polyhydroxyalkanoate. → (R)-Hydroxyoctanoyl-CoA + Medium-chain length Polyhydroxyalkanoate growing. | cytosol | - | WP_060857474.1 | -
3R  3 Hydroxyacyl CoANADP oxidoreductase | 3-Oxooctanoyl-CoA + H+ + NADPH ⇌ NADP+ + (R)-Hydroxyoctanoyl-CoA | cytosol | 1.1.1.36 | WP_060856023.1 | -
PHAPC100 | (R)-Hydroxydecanoyl-CoA + Medium-chain length Polyhydroxyalkanoate growing. → CoA + C10:0-Medium-chain length Polyhydroxyalkanoate. | cytosol | - | WP_082850497.1 | -
DPHAPC100 | CoA + C10:0-Medium-chain length Polyhydroxyalkanoate. → (R)-Hydroxydecanoyl-CoA + Medium-chain length Polyhydroxyalkanoate growing. | cytosol | - | WP_060857474.1 | -
3R  3 Hydroxyacyl CoANADP oxidoreductase | 3-Oxodecanoyl-CoA + H+ + NADPH ⇌ NADP+ + (R)-Hydroxydecanoyl-CoA | cytosol | 1.1.1.36 | WP_060856023.1 | -
PHAPC120 | (R)-3-Hydroxydodecanoyl-CoA + Medium-chain length Polyhydroxyalkanoate growing. → CoA + C12:0-Medium-chain length Polyhydroxyalkanoate. | cytosol | - | WP_082850497.1 | -
DPHAPC120 | CoA + C12:0-Medium-chain length Polyhydroxyalkanoate. → (R)-3-Hydroxydodecanoyl-CoA + Medium-chain length Polyhydroxyalkanoate growing. | cytosol | - | WP_060857474.1 | -
R  Hydroxyacyl CoANADP oxidoreductase | 3-Oxododecanoyl-CoA + H+ + NADPH ⇌ NADP+ + (R)-3-Hydroxydodecanoyl-CoA | cytosol | - | WP_060856023.1 | -
PHAPC121 | (R)-Hydroxydodecanoyl-5-en-CoA + Medium-chain length Polyhydroxyalkanoate growing. → CoA + C12:1-Medium-chain length Polyhydroxyalkanoate. | cytosol | - | WP_082850497.1 | -
DPHAPC121 | CoA + C12:1-Medium-chain length Polyhydroxyalkanoate. → (R)-Hydroxydodecanoyl-5-en-CoA + Medium-chain length Polyhydroxyalkanoate growing. | cytosol | - | WP_060857474.1 | -
PHAPC140 | (R)-3-hydroxytetradecanoyl-coa + Medium-chain length Polyhydroxyalkanoate growing. → CoA + C14:0-Medium-chain length Polyhydroxyalkanoate. | cytosol | - | WP_082850497.1 | -
DPHAPC140 | CoA + C14:0-Medium-chain length Polyhydroxyalkanoate. → (R)-3-hydroxytetradecanoyl-coa + Medium-chain length Polyhydroxyalkanoate growing. | cytosol | - | WP_060857474.1 | -
3R  3 Hydroxyacyl CoANADP oxidoreductase | 3-Oxotetradecanoyl-CoA + H+ + NADPH ⇌ NADP+ + (R)-3-hydroxytetradecanoyl-coa | cytosol | 1.1.1.36 | WP_060856023.1 | -
PHAPC141 | (R)-3-hydroxy-cis-myristol-7-eoyl-CoA + Medium-chain length Polyhydroxyalkanoate growing. → CoA + C14:1-Medium-chain length Polyhydroxyalkanoate. | cytosol | - | WP_082850497.1 | -
DPHAPC141 | CoA + C14:1-Medium-chain length Polyhydroxyalkanoate. → (R)-3-hydroxy-cis-myristol-7-eoyl-CoA + Medium-chain length Polyhydroxyalkanoate growing. | cytosol | - | WP_060857474.1 | -
PHAPC60 | (R)-Hydroxyhexanoyl-CoA + Medium-chain length Polyhydroxyalkanoate growing. → CoA + C6:0-Medium-chain length Polyhydroxyalkanoate | cytosol | - | WP_082850497.1 | -
DPHAPC60 | CoA + C6:0-Medium-chain length Polyhydroxyalkanoate → (R)-Hydroxyhexanoyl-CoA + Medium-chain length Polyhydroxyalkanoate growing. | cytosol | - | WP_060857474.1 | -
3R  3 Hydroxyacyl CoANADP oxidoreductase | 3-Oxohexanoyl-CoA + H+ + NADPH ⇌ NADP+ + (R)-Hydroxyhexanoyl-CoA | cytosol | 1.1.1.36 | WP_060856023.1 | -

Subsystem: PHAs Metabolism